N-Acetylneuraminate, N-Acetylmannosamine, and N-Acetylglucosamine Degradation (SMP0471435)

Organism: Neisseria cinerea ATCC 14685
Category: Metabolite Pathway / Metabolic
Propagated by homology from SMP0002044

Summary
The degradation of N-acetylneuraminate begins with its incorporation into the cytosol through a hydrogen symporter. Once inside the cytosol it is degraded by a N-acetylneuraminate lyase resulting in a release of a pyruvic acid and N-acetymannosamine. The latter compound is phosphorylated by an ATP driven N-Acetylmannosamine kinase resulting in the release of an ADP, a hydrogen ion and a N-Acetyl-D-mannosamine 6-phosphate. This phosphorylated compound is then metabolized by a putative N-acetylmannosamine-6-phosphate 2-epimerase resulting in the release of a N-Acetyl-D-glucosamine 6-phosphate. This compound is then deacetylated through a N-acetylglucosamine-6-phosphate deacetylase resulting in the release of an Acetic acid and a glucosamine 6-phosphate This compound can then be deaminated through a glucosamine-6-phosphate deaminase resulting in the release of an ammonium and a beta-D-fructofuranose 6-phosphate which can then be incorporated into the glycolysis pathway.

Proteins
4-hydroxy-tetrahydrodipicolinate synthase; S-adenosylmethionine synthase; UDP-N-acetylglucosamine 1-carboxyvinyltransferase; 5'-nucleotidase; Uncharacterized protein; Pyruvate dehydrogenase

Genes in the diagram
NEICINOT_05001, dapA, metK, murA, NEICINOT_05076, NEICINOT_03621

Compounds and other labels in the diagram
Acetic acid; Adenosine diphosphate; Adenosine triphosphate; Ammonium; D-glucosamine 6-phosphate; Glucosamine 6-phosphate; Hydrogen Ion; N-Acetyl-D-Glucosamine 6-Phosphate; N-Acetyl-D-mannosamine 6-phosphate; N-Acetylmannosamine; N-Acetylneuraminic acid; Protein; Pyruvic acid; Water; β-D-fructofuranose 6-phosphate

Reactions among these elements
1. Glucosamine 6-phosphate => D-glucosamine 6-phosphate